MapMan bin: Chromatin organisation > post-translational histone modification > histone lysine methylation > class-I histone methyltransferase activities > PRC2 histone methylation complex > associated protein factors
Species: Vanilla planifolia
Database: MapMan bin assignment (PLAZA 5.0)
Identifier: 12.3.3.2.1.2
Parent bin: Chromatin organisation > post-translational histone modification > histone lysine methylation > class-I histone methyltransferase activities > PRC2 histone methylation complex
Child terms with annotated genes: Chromatin organisation > post-translational histone modification > histone lysine methylation > class-I histone methyltransferase activities > PRC2 histone methylation complex > associated protein factors > PRC2-recruiting factor (TRB) (2); Chromatin organisation > post-translational histone modification > histone lysine methylation > class-I histone methyltransferase activities > PRC2 histone methylation complex > associated protein factors > PRC2-VRN-interacting factor (VIN3/VEL) (5); Chromatin organisation > post-translational histone modification > histone lysine methylation > class-I histone methyltransferase activities > PRC2 histone methylation complex > associated protein factors > chromatin-silencing modulator (BLI) (2); Chromatin organisation > post-translational histone modification > histone lysine methylation > class-I histone methyltransferase activities > PRC2 histone methylation complex > associated protein factors > chromatin-silencing modulator (ALP1) (1); Chromatin organisation > post-translational histone modification > histone lysine methylation > class-I histone methyltransferase activities > PRC2 histone methylation complex > associated protein factors > chromatin-silencing modulator (ALP2) (1); Chromatin organisation > post-translational histone modification > histone lysine methylation > class-I histone methyltransferase activities > PRC2 histone methylation complex > associated protein factors > histone H3 methylation reader (PWO) (3); Chromatin organisation > post-translational histone modification > histone lysine methylation > class-I histone methyltransferase activities > PRC2 histone methylation complex > associated protein factors > histone H3 demethylase (ICU11/CP) (3)

Chromatin organisation > post-translational histone modification > histone lysine methylation > class-I histone methyltransferase activities > PRC2 histone methylation complex > associated protein factors > PRC2-recruiting factor (TRB) (2):
- HPP92_016501
- HPP92_017715

Chromatin organisation > post-translational histone modification > histone lysine methylation > class-I histone methyltransferase activities > PRC2 histone methylation complex > associated protein factors > PRC2-VRN-interacting factor (VIN3/VEL) (5):
- HPP92_015368
- HPP92_017408
- HPP92_023152
- HPP92_013160
- HPP92_010466

Chromatin organisation > post-translational histone modification > histone lysine methylation > class-I histone methyltransferase activities > PRC2 histone methylation complex > associated protein factors > chromatin-silencing modulator (BLI) (2):
HPP92_014197 HPP92_026454

Chromatin organisation > post-translational histone modification > histone lysine methylation > class-I histone methyltransferase activities > PRC2 histone methylation complex > associated protein factors > chromatin-silencing modulator (ALP1) (1):
- HPP92_001910

Chromatin organisation > post-translational histone modification > histone lysine methylation > class-I histone methyltransferase activities > PRC2 histone methylation complex > associated protein factors > chromatin-silencing modulator (ALP2) (1):
- HPP92_015415

Chromatin organisation > post-translational histone modification > histone lysine methylation > class-I histone methyltransferase activities > PRC2 histone methylation complex > associated protein factors > histone H3 methylation reader (PWO) (3):
HPP92_002456, HPP92_020813, HPP92_001515

Chromatin organisation > post-translational histone modification > histone lysine methylation > class-I histone methyltransferase activities > PRC2 histone methylation complex > associated protein factors > histone H3 demethylase (ICU11/CP) (3):
HPP92_008229, HPP92_008205, HPP92_008188
